Organism: Streptomyces luteolifulvus. Proteins placed by automatic annotation (unreviewed entries).

Other members. Genes: F7R91_27555 (A0A6H9UTG4), F7R91_28520 (A0A6H9UVR8), F7R91_05325 (A0A6H9V981)

Pathway: mycobactin biosynthesis (siderophore biosynthesis) in Streptomyces luteolifulvus.
